Phosphatidylcholine biosynthesis in Leishmania donovani

Class: Phospholipid metabolism. Proteins placed by automatic annotation (unreviewed entries).

Member: phosphatidylethanolamine N-methyltransferase (EC 2.1.1.17); phosphatidyl-N-methylethanolamine N-methyltransferase (EC 2.1.1.71). Genes: LdCL_310031600 (A0A3Q8IF09)
  a 1,2-diacyl-sn-glycero-3-phosphoethanolamine + S-adenosyl-L-methionine = a 1,2-diacyl-sn-glycero-3-phospho-N-methylethanolamine + S-adenosyl-L-homocysteine + H(+) [RHEA:11164]
  a 1,2-diacyl-sn-glycero-3-phospho-N,N-dimethylethanolamine + S-adenosyl-L-methionine = a 1,2-diacyl-sn-glycero-3-phosphocholine + S-adenosyl-L-homocysteine + H(+) [RHEA:32739]
  a 1,2-diacyl-sn-glycero-3-phospho-N-methylethanolamine + S-adenosyl-L-methionine = a 1,2-diacyl-sn-glycero-3-phospho-N,N-dimethylethanolamine + S-adenosyl-L-homocysteine + H(+) [RHEA:32735]
Other members. Genes: LdCL_310040800 (A0A3Q8IF60)
